Organism: Streptomyces griseofuscus. Proteins placed by automatic annotation (unreviewed entries).

Member: gamma-glutamyltransferase (EC 2.3.2.2); glutathione gamma-glutamate hydrolase (EC 3.4.19.13). Genes: ggt (CQW44_33015, A0A426RXP6)
  an N-terminal (5-L-glutamyl)-[peptide] + an alpha-amino acid = 5-L-glutamyl amino acid + an N-terminal L-alpha-aminoacyl-[peptide] [RHEA:23904]
  glutathione + H2O = L-cysteinylglycine + L-glutamate [RHEA:28807]
  an S-substituted glutathione + H2O = an S-substituted L-cysteinylglycine + L-glutamate [RHEA:59468]
Member: glutathione gamma-glutamate hydrolase (EC 3.4.19.13); gamma-glutamyltransferase (EC 2.3.2.2). Genes: ggt (CQW44_12055, A0A426S8K8)
  an S-substituted glutathione + H2O = an S-substituted L-cysteinylglycine + L-glutamate [RHEA:59468]
  glutathione + H2O = L-cysteinylglycine + L-glutamate [RHEA:28807]
  an N-terminal (5-L-glutamyl)-[peptide] + an alpha-amino acid = 5-L-glutamyl amino acid + an N-terminal L-alpha-aminoacyl-[peptide] [RHEA:23904]

Pathway: glutathione metabolism (sulfur metabolism) in Streptomyces griseofuscus.
